Ribosome 50S subunit in Candidatus Phycorickettsia trachydisci

Genome GCF_003015145.1 (Alphaproteobacteria); 31 of 33 orthologous groups present.

- RplA, Ribosomal protein L1 (COG0081): phytr_RS06090 (WP_106874976.1, 234 aa)
- RplB, Ribosomal protein L2 (COG0090): phytr_RS03915 (WP_106874580.1, 273 aa)
- RplC, Ribosomal protein L3 (COG0087): phytr_RS03930 (WP_106875036.1, 210 aa)
- RplD, Ribosomal protein L4 (COG0088): phytr_RS03925 (WP_106874582.1, 207 aa)
- RplE, Ribosomal protein L5 (COG0094): phytr_RS03870 (WP_106874571.1, 181 aa)
- RplF, Ribosomal protein L6P/L9E (COG0097): phytr_RS03855 (WP_106874568.1, 175 aa)
- RplI, Ribosomal protein L9 (COG0359): phytr_RS05880 (WP_106874934.1, 182 aa)
- RplJ, Ribosomal protein L10 (COG0244): phytr_RS06085 (WP_158706904.1, 169 aa)
- RplK, Ribosomal protein L11 (COG0080): phytr_RS06095 (WP_106874977.1, 148 aa)
- RplL, Ribosomal protein L7/L12 (COG0222): phytr_RS06080 (WP_106874974.1, 124 aa)
- RplM, Ribosomal protein L13 (COG0102): phytr_RS05815 (WP_106874921.1, 156 aa)
- RplN, Ribosomal protein L14 (COG0093): phytr_RS03880 (WP_106874573.1, 122 aa)
- RplO, Ribosomal protein L15 (COG0200): phytr_RS03840 (WP_106874565.1, 161 aa)
- RplP, Ribosomal protein L16/L10AE (COG0197): phytr_RS03895 (WP_106874576.1, 136 aa)
- RplQ, Ribosomal protein L17 (COG0203): phytr_RS03810 (WP_106874560.1, 130 aa)
- RplR, Ribosomal protein L18 (COG0256): phytr_RS03850 (WP_106874567.1, 118 aa)
- RplS, Ribosomal protein L19 (COG0335): phytr_RS00335 (WP_106873910.1, 120 aa)
- RplT, Ribosomal protein L20 (COG0292): phytr_RS01455 (WP_106874123.1, 122 aa)
- RplU, Ribosomal protein L21 (COG0261): phytr_RS02515 (WP_106874322.1, 105 aa)
- RplV, Ribosomal protein L22 (COG0091): phytr_RS03905 (WP_106874578.1, 117 aa)
- RplW, Ribosomal protein L23 (COG0089): phytr_RS03920 (WP_106874581.1, 94 aa)
- RplX, Ribosomal protein L24 (COG0198): phytr_RS03875 (WP_106874572.1, 103 aa)
- RplY, Ribosomal protein L25 (general stress protein Ctc) (COG1825): phytr_RS01180 (WP_106874070.1, 203 aa)
- RpmA, Ribosomal protein L27 (COG0211): phytr_RS02520 (WP_106874323.1, 100 aa)
- RpmB, Ribosomal protein L28 (COG0227): phytr_RS01545 (WP_106874139.1, 94 aa)
- RpmE, Ribosomal protein L31 (COG0254): phytr_RS01550 (WP_106874140.1, 74 aa)
- RpmF, Ribosomal protein L32 (COG0333): phytr_RS02095 (WP_106874243.1, 66 aa)
- RpmG, Ribosomal protein L33 (COG0267): phytr_RS02525 (WP_106874324.1, 55 aa)
- RpmH, Ribosomal protein L34 (COG0230): phytr_RS04290 (WP_106874646.1, 44 aa)
- RpmI, Ribosomal protein L35 (COG0291): phytr_RS01450 (WP_106874122.1, 65 aa)
- RpmJ, Ribosomal protein L36 (COG0257): phytr_4830 (AVP87431.1, 49 aa)
Not found in this genome: RpmC (COG0255), RpmD (COG1841)
